# Amino sugar and nucleotide sugar metabolism - Ancylobacter polymorphus
KEGG pathway apol00520
Organism: Ancylobacter polymorphus (Prokaryotes > Bacteria > Alphaproteobacteria > Ancylobacter)
Genes are placed on KEGG's reference pathway by orthology. The organism may not use every step.
Class: Metabolism > Glycan biosynthesis and metabolism

## UDP-MurNAc biosynthesis, Fru-6P => UDP-MurNAc (module M00995, complete in this genome)
Step 1: D-Fructose 6-phosphate => D-Glucosamine 6-phosphate. L-Glutamine + D-Fructose 6-phosphate <=> L-Glutamate + D-Glucosamine 6-phosphate (R00768, EC 2.6.1.16). Catalysed by glutamine---fructose-6-phosphate transaminase (isomerizing): glmS (K9D25_15150).
Step 2: D-Glucosamine 6-phosphate <=> alpha-D-Glucosamine 1-phosphate. alpha-D-Glucosamine 1-phosphate <=> D-Glucosamine 6-phosphate (R02060, EC 5.4.2.10). Catalysed by phosphoglucosamine mutase: glmM (K9D25_09770).
Step 3: alpha-D-Glucosamine 1-phosphate => N-Acetyl-alpha-D-glucosamine 1-phosphate. Acetyl-CoA + alpha-D-Glucosamine 1-phosphate <=> CoA + N-Acetyl-alpha-D-glucosamine 1-phosphate (R05332, EC 2.3.1.157). Catalysed by bifunctional UDP-N-acetylglucosamine pyrophosphorylase / glucosamine-1-phosphate N-acetyltransferase: glmU (K9D25_15145).
Step 4: N-Acetyl-alpha-D-glucosamine 1-phosphate => UDP-N-acetyl-alpha-D-glucosamine. UTP + N-Acetyl-alpha-D-glucosamine 1-phosphate <=> Diphosphate + UDP-N-acetyl-alpha-D-glucosamine (R00416, EC 2.7.7.23). Catalysed by bifunctional UDP-N-acetylglucosamine pyrophosphorylase / glucosamine-1-phosphate N-acetyltransferase: glmU.
Step 5: UDP-N-acetyl-alpha-D-glucosamine => UDP-N-acetyl-3-(1-carboxyvinyl)-D-glucosamine. Phosphoenolpyruvate + UDP-N-acetyl-alpha-D-glucosamine <=> UDP-N-acetyl-3-(1-carboxyvinyl)-D-glucosamine + Orthophosphate (R00660, EC 2.5.1.7). Catalysed by UDP-N-acetylglucosamine 1-carboxyvinyltransferase: murA (K9D25_02115).
Step 6: UDP-N-acetyl-3-(1-carboxyvinyl)-D-glucosamine => UDP-N-acetylmuramate. UDP-N-acetylmuramate + NAD+ <=> UDP-N-acetyl-3-(1-carboxyvinyl)-D-glucosamine + NADH + H+ (R03191, EC 1.3.1.98). Catalysed by UDP-N-acetylmuramate dehydrogenase: murB (K9D25_09240). Alternatively: UDP-N-acetylmuramate + NADP+ <=> UDP-N-acetyl-3-(1-carboxyvinyl)-D-glucosamine + NADPH + H+ (R03192, EC 1.3.1.98). Catalysed by UDP-N-acetylmuramate dehydrogenase: murB.

## UDP-Glc biosynthesis, Glc => UDP-Glc (module M00549, complete in this genome)
Step 1: alpha-D-Glucose => alpha-D-Glucose 6-phosphate. ATP + alpha-D-Glucose <=> ADP + alpha-D-Glucose 6-phosphate (R01786, EC 2.7.1.2). Catalysed by glucokinase: K9D25_10565. Alternatively: Polyphosphate + alpha-D-Glucose <=> Polyphosphate + alpha-D-Glucose 6-phosphate (R02189, EC 2.7.1.63). Catalysed by polyphosphate glucokinase: K9D25_06715.
Step 2: alpha-D-Glucose 6-phosphate <=> D-Glucose 1-phosphate. D-Glucose 1-phosphate <=> alpha-D-Glucose 6-phosphate (R00959, EC 5.4.2.2). Catalysed by phosphoglucomutase: K9D25_13605.
Step 3: D-Glucose 1-phosphate <=> UDP-glucose. UTP + D-Glucose 1-phosphate <=> Diphosphate + UDP-glucose (R00289, EC 2.7.7.9). Catalysed by UTP--glucose-1-phosphate uridylyltransferase: K9D25_11025.

## GDP-Man biosynthesis, Fru-6P => GDP-Man (module M01000, complete in this genome)
Step 1: D-Fructose 6-phosphate <=> D-Mannose 6-phosphate. D-Mannose 6-phosphate <=> D-Fructose 6-phosphate (R00772, EC 5.3.1.8). Catalysed by mannose-1-phosphate guanylyltransferase / mannose-6-phosphate isomerase: K9D25_06850.
Step 2: D-Mannose 6-phosphate <=> D-Mannose 1-phosphate (R01818, EC 5.4.2.8). Catalysed by phosphomannomutase: K9D25_06845.
Step 3: D-Mannose 1-phosphate <=> GDP-mannose. GTP + D-Mannose 1-phosphate <=> Diphosphate + GDP-mannose (R00885, EC 2.7.7.13). Catalysed by mannose-1-phosphate guanylyltransferase / mannose-6-phosphate isomerase: K9D25_06850.

## UDP-GlcA/GalA biosynthesis, UDP-Glc => UDP-GlcA => UDP-GalA (module M00999, complete in this genome)
Step 1: UDP-glucose => UDP-glucuronate. UDP-glucose + H2O + 2 NAD+ <=> UDP-glucuronate + 2 NADH + 2 H+ (R00286, EC 1.1.1.22). Catalysed by UDPglucose 6-dehydrogenase: K9D25_07910.
Step 2: UDP-glucuronate <=> UDP-D-galacturonate (R01385, EC 5.1.3.6). Catalysed by UDP-glucuronate 4-epimerase: K9D25_08880.

## UDP-MurNAc biosynthesis, anhMurNAc => UDP-MurNAc (module M00996, partly present)
Step 1: 1,6-Anhydro-N-acetyl-beta-muramate => N-Acetylmuramic acid 6-phosphate. ATP + 1,6-Anhydro-N-acetyl-beta-muramate + H2O <=> ADP + N-Acetylmuramic acid 6-phosphate (R12755, EC 2.7.1.170). Catalysed by anhydro-N-acetylmuramic acid kinase: K9D25_18190.
Step 2: N-Acetylmuramic acid 6-phosphate => N-Acetylmuramate. Reaction R11785. No gene is listed for this step.
Step 3: N-Acetylmuramate => N-Acetylmuramic acid alpha-1-phosphate. N-Acetylmuramate + ATP <=> N-Acetylmuramic acid alpha-1-phosphate + ADP (R11024, EC 2.7.1.221). Catalysed by N-acetylmuramate 1-kinase: tsaE (K9D25_11475).
Step 4: N-Acetylmuramic acid alpha-1-phosphate => UDP-N-acetylmuramate. N-Acetylmuramic acid alpha-1-phosphate + UTP <=> UDP-N-acetylmuramate + Diphosphate (R11025, EC 2.7.7.99). Catalysed by N-acetyl-alpha-D-muramate 1-phosphate uridylyltransferase: K9D25_11480.

## Further reactions
D-Glucosamine 6-phosphate => D-Fructose 6-phosphate. D-Glucosamine 6-phosphate + H2O <=> D-Fructose 6-phosphate + Ammonia (R00765, EC 3.5.99.6). Catalysed by glucosamine-6-phosphate deaminase: K9D25_22660.
N-Acetyl-D-glucosamine => N-Acetyl-alpha-D-glucosamine 1-phosphate. N-Acetyl-D-glucosamine + ATP <=> N-Acetyl-alpha-D-glucosamine 1-phosphate + ADP (R08968, EC 2.7.1.162, 2.7.1.-). Catalysed by N-acetylmuramate 1-kinase: tsaE.
Chitobiose => N-Acetyl-D-glucosamine. Chitobiose + H2O <=> 2 N-Acetyl-D-glucosamine (R00022, EC 3.2.1.52). Catalysed by beta-N-acetylhexosaminidase: nagZ (K9D25_14730).
alpha-D-Glucose 6-phosphate <=> beta-D-Fructose 6-phosphate (R02740, EC 5.3.1.9). Catalysed by glucose-6-phosphate isomerase: pgi (K9D25_13600).
alpha-D-Glucose 6-phosphate <=> D-Fructose 6-phosphate (R13199, EC 5.3.1.9). Catalysed by glucose-6-phosphate isomerase: pgi.
D-Glucose 1-phosphate <=> ADP-glucose. ATP + D-Glucose 1-phosphate <=> Diphosphate + ADP-glucose (R00948, EC 2.7.7.27). Catalysed by glucose-1-phosphate adenylyltransferase: glgC (K9D25_12225).
D-Glucose 1-phosphate => dTDP-glucose. dTTP + D-Glucose 1-phosphate <=> Diphosphate + dTDP-glucose (R02328, EC 2.7.7.24). Catalysed by glucose-1-phosphate thymidylyltransferase: rfbA (K9D25_02470).
Arabinan => L-Arabinose. Arabinan + H2O <=> Arabinan + L-Arabinose (R01762, EC 3.2.1.55). Catalysed by non-reducing end alpha-L-arabinofuranosidase: K9D25_20405.
D-Mannose => D-Mannose 6-phosphate. Protein N(pi)-phospho-L-histidine + D-Mannose <=> Protein histidine + D-Mannose 6-phosphate (R02630, EC 2.7.1.191). Catalysed by mannose PTS system EIIA component: K9D25_03715.
D-Fructose => D-Fructose 6-phosphate. ATP + D-Fructose <=> ADP + D-Fructose 6-phosphate (R00760, EC 2.7.1.4). Catalysed by fructokinase: K9D25_19825.

## Modules complete in this genome
UDP-Glc biosynthesis, Glc => UDP-Glc (M00549)
UDP-GlcNAc biosynthesis, prokaryotes, Fru-6P => UDP-GlcNAc (M00909)
UDP-MurNAc biosynthesis, Fru-6P => UDP-MurNAc (M00995)
UDP-GlcA/GalA biosynthesis, UDP-Glc => UDP-GlcA => UDP-GalA (M00999)
GDP-Man biosynthesis, Fru-6P => GDP-Man (M01000)
